Pathway: Fluorobenzoate degradation - Gymnodinialimonas sp. 57CJ19
KEGG pathway gyj00364
Organism: Gymnodinialimonas sp. 57CJ19 (Prokaryotes > Bacteria > Alphaproteobacteria > Gymnodinialimonas)
Derived from the reference map by orthology, which does not show that the pathway is active here.
Class: Metabolism > Xenobiotics biodegradation and metabolism

Reactions
  3-Fluorocatechol => 2-Fluoro-cis,cis-muconate. 3-Fluorocatechol + Oxygen <=> 2-Fluoro-cis,cis-muconate (R08114, EC 1.13.11.1). Catalysed by catechol 1,2-dioxygenase: AADW23_08825.
  4-Fluorocatechol => 3-Fluoro-cis,cis-muconate. 4-Fluorocatechol + Oxygen <=> 3-Fluoro-cis,cis-muconate (R08115, EC 1.13.11.1). Catalysed by catechol 1,2-dioxygenase: AADW23_08825.
  3-Fluoro-cis,cis-muconate <=> 4-Fluoromuconolactone (R08116, EC 5.5.1.1). Catalysed by muconate cycloisomerase: AADW23_08830.
